Valine, leucine, and isoleucine metabolism in Lentzea guizhouensis DHS C013
Subsystem of EMBL GEMs Lentzea guizhouensis DHS C013, a genome-scale metabolic model of Lentzea guizhouensis DHS C013. It holds 19 reactions and 24 genes.
The model file names no subsystems; reactions are grouped by the subsystem or pathway that their identifiers have in BiGG, VMH, KEGG or MetaCyc, so a group may be only a fragment of its pathway.

1. 3-hydroxyisobutyryl-CoA hydrolase, EC 3.1.2.4
   H2O + (S)-3-Hydroxyisobutyryl-CoA -> Coenzyme A + H+ + 3-Hydroxy-2-methylpropanoate  (cytosol)
   Genes: WP_065917361.1

2. 3-hydroxyisobutyrate dehydrogenase, EC 1.1.1.35
   Nicotinamide adenine dinucleotide + 3-Hydroxy-2-methylpropanoate -> H+ + Nicotinamide adenine dinucleotide - reduced + (S)-Methylmalonate semialdehyde  (cytosol)

3. Acetolactate synthase, EC 2.2.1.6
   H+ + 2 Pyruvate -> (S)-2-Acetolactate + CO2  (cytosol)
   Genes: (WP_045310681.1 and WP_065913787.1) or (WP_045310681.1 and WP_065918373.1) or (WP_045310681.1 and WP_071812645.1) or (WP_065913547.1 and WP_065916990.1)

4. Acyl CoA dehydrogenase  isobutyryl CoA, EC 1.3.99.2
   O2 + 2 Isobutyryl-CoA -> 2 H2O + 2 2-Methylprop-2-enoyl-CoA  (cytosol)
   Genes: WP_065916337.1 or WP_065921810.1

5. Dihydroxy-acid dehydratase (2,3-dihydroxy-3-methylbutanoate), EC 4.2.1.9
   (R)-2,3-Dihydroxy-3-methylbutanoate -> 3-Methyl-2-oxobutanoate + H2O  (cytosol)
   Genes: WP_065916602.1 or WP_065917236.1 or WP_065917812.1 or WP_065919690.1 or WP_065920945.1

6. 2-isopropylmalate synthase, EC 2.3.3.13
   3-Methyl-2-oxobutanoate + Acetyl-CoA + H2O -> 3-Carboxy-3-hydroxy-4-methylpentanoate + Coenzyme A + H+  (cytosol)
   Genes: WP_065915297.1 or WP_065916610.1

7. 2-isopropylmalate hydratase, EC 4.2.1.33
   2-Isopropylmaleate + H2O <-> 3-Carboxy-3-hydroxy-4-methylpentanoate  (cytosol)

8. Valine dehydrogenase, EC 1.4.1.23, 1.4.1.9
   H2O + Nicotinamide adenine dinucleotide + L-Valine <-> 3-Methyl-2-oxobutanoate + H+ + Nicotinamide adenine dinucleotide - reduced + Ammonium  (cytosol)
   Genes: WP_083268753.1

9. Valine transaminase, EC 2.6.1.6
   2-Oxoglutarate + L-Valine <-> 3-Methyl-2-oxobutanoate + L-Glutamate  (cytosol)
   Genes: WP_065913501.1

10. Isoleucine transaminase, EC 2.6.1.42
   2-Oxoglutarate + L-Isoleucine <-> (S)-3-Methyl-2-oxopentanoate + L-Glutamate  (cytosol)
   Genes: WP_065913501.1

11. Leucine transaminase, EC 2.6.1.67
   2-Oxoglutarate + L-Leucine <-> 4-Methyl-2-oxopentanoate + L-Glutamate  (cytosol)
   Genes: WP_065913501.1

12. L leucine dehydrogenase, EC 1.4.1.9
   H2O + L-Leucine + Nicotinamide adenine dinucleotide <-> 4-Methyl-2-oxopentanoate + H+ + Nicotinamide adenine dinucleotide - reduced + Ammonium  (cytosol)
   Genes: WP_083268753.1

13. 3-isopropylmalate dehydrogenase, EC 1.1.1.85
   3-Carboxy-2-hydroxy-4-methylpentanoate + Nicotinamide adenine dinucleotide -> 3-Carboxy-4-methyl-2-oxopentanoate + H+ + Nicotinamide adenine dinucleotide - reduced  (cytosol)
   Genes: WP_065921241.1

14. 2-Oxo-4-methyl-3-carboxypentanoate decarboxylation, EC 1.1.1.85
   3-Carboxy-4-methyl-2-oxopentanoate + H+ -> 4-Methyl-2-oxopentanoate + CO2  (cytosol)
   Genes: none (spontaneous)

15. 3-isopropylmalate dehydratase, EC 4.2.1.33
   3-Carboxy-2-hydroxy-4-methylpentanoate <-> 2-Isopropylmaleate + H2O  (cytosol)

16. L-threonine deaminase, EC 4.3.1.19
   L-Threonine -> 2-Oxobutanoate + Ammonium  (cytosol)
   Genes: WP_065915083.1 or WP_065916576.1 or WP_065918542.1 or WP_065920654.1

17. 2-aceto-2-hydroxybutanoate synthase, EC 2.2.1.6
   2-Oxobutanoate + H+ + Pyruvate -> (S)-2-Aceto-2-hydroxybutanoate + CO2  (cytosol)
   Genes: WP_065913547.1 and WP_065916990.1

18. Ketol-acid reductoisomerase (2-Acetolactate), EC 1.1.1.86
   (S)-2-Aceto-2-hydroxybutanoate + H+ + Nicotinamide adenine dinucleotide phosphate - reduced <-> (R)-2,3-Dihydroxy-3-methylpentanoate + Nicotinamide adenine dinucleotide phosphate  (cytosol)
   Genes: WP_065916604.1

19. Dihydroxy-acid dehydratase (2,3-dihydroxy-3-methylpentanoate), EC 4.2.1.9
   (R)-2,3-Dihydroxy-3-methylpentanoate -> (S)-3-Methyl-2-oxopentanoate + H2O  (cytosol)
   Genes: WP_065916602.1 or WP_065917236.1 or WP_065919690.1 or WP_065920945.1